EMBL GEMs endosymbiont TC1 of Trimyema compressum: Threonine and Lysine Metabolism
Organism: endosymbiont TC1 of Trimyema compressum
12 reactions and 13 genes.
The model file names no subsystems; reactions are grouped by the subsystem or pathway that their identifiers have in BiGG, VMH, KEGG or MetaCyc, so a group may be only a fragment of its pathway.

reaction | equation | compartment | EC | gene rule | PMID
Aspartate kinase | L-Aspartate + ATP ⇌ 4-Phospho-L-aspartate + ADP | cytosol | 2.7.2.4 | WP_088369815.1 | -
Aspartate-semialdehyde dehydrogenase | L-Aspartate 4-semialdehyde + NADP+ + Phosphate ⇌ 4-Phospho-L-aspartate + H+ + NADPH | cytosol | 1.2.1.11 | WP_088370031.1 | -
Homoserine dehydrogenase (NADPH) | L-Homoserine + NADP+ ⇌ L-Aspartate 4-semialdehyde + H+ + NADPH | cytosol | 1.1.1.3 | WP_088369814.1 | -
Dihydrodipicolinate synthase | L-Aspartate 4-semialdehyde + Pyruvate → 2,3-Dihydrodipicolinate + H+ + 2 H2O | cytosol | - | WP_088370030.1 | -
Dihydrodipicolinate reductase (NADPH) | 2,3-Dihydrodipicolinate + H+ + NADPH → NADP+ + 2,3,4,5-Tetrahydrodipicolinate | cytosol | 1.3.1.26 | WP_088370032.1 | -
Tetrahydrodipicolinate succinylase | H2O + Succinyl-CoA + 2,3,4,5-Tetrahydrodipicolinate → CoA + N-Succinyl-2-L-amino-6-oxoheptanedioate | cytosol | 2.3.1.117 | - | -
Succinyldiaminopimelate transaminase | 2-Oxoglutarate + N-Succinyl-LL-2,6-diaminoheptanedioate ⇌ L-Glutamate + N-Succinyl-2-L-amino-6-oxoheptanedioate | cytosol | 2.6.1.17 | - | -
Succinyl-diaminopimelate desuccinylase | H2O + N-Succinyl-LL-2,6-diaminoheptanedioate → LL-2,6-Diaminoheptanedioate + Succinate | cytosol | 3.5.1.18 | WP_088369240.1 or WP_088369541.1 | -
Diaminopimelate epimerase | LL-2,6-Diaminoheptanedioate ⇌ Meso-2,6-Diaminoheptanedioate | cytosol | 5.1.1.7 | WP_088369227.1 | -
Diaminopimelate decarboxylase | Meso-2,6-Diaminoheptanedioate + H+ → CO2 + L-Lysine | cytosol | 4.1.1.20 | WP_088369803.1 | -
Lysine decarboxylase | H+ + L-Lysine → 1,5-Diaminopentane + CO2 | cytosol | 4.1.1.18 | WP_088369941.1 or WP_088370390.1 | -
Threonine synthase | H2O + O-Phospho-L-homoserine → Phosphate + L-Threonine | cytosol | 4.2.3.1 | WP_088369391.1 or WP_088370107.1 | -

Genes: WP_088370031.1, WP_088369815.1, WP_088369803.1, WP_088369227.1, WP_088370032.1, WP_088370030.1, WP_088369814.1, WP_088369941.1, WP_088370390.1, WP_088369240.1, WP_088369541.1, WP_088369391.1, WP_088370107.1